Sphingolipid metabolism - Nitratireductor rhodophyticola
KEGG pathway nrh00600
Organism: Nitratireductor rhodophyticola (Prokaryotes > Bacteria > Alphaproteobacteria > Nitratireductor)
Projected from a reference pathway through KEGG orthologs, so not all of it need apply to this organism.
Class: Metabolism > Lipid metabolism

Reactions
- Gangliotriaosylceramide-II3 sulfate => Lactosylceramide sulfate. Gangliotriaosylceramide-II3 sulfate + H2O <=> Lactosylceramide sulfate + N-Acetyl-D-galactosamine (R12963, EC 3.2.1.52). Catalysed by hexosaminidase: T8J41_03845.
- Globoside => alpha-D-Galactosyl-(1->4)-beta-D-galactosyl-(1->4)-beta-D-glucosyl-(1<->1)-ceramide. alpha-D-Galactosyl-(1->4)-beta-D-galactosyl-(1->4)-beta-D-glucosyl-(1<->1)-ceramide + N-Acetyl-D-galactosamine <=> Globoside + H2O (R04184, EC 3.2.1.52). Catalysed by hexosaminidase: T8J41_03845.
- N-Acetyl-D-galactosaminyl-(N-acetylneuraminyl)-D-galactosyl-D-glucosylceramide => GM3. N-Acetyl-D-galactosaminyl-(N-acetylneuraminyl)-D-galactosyl-D-glucosylceramide + H2O <=> GM3 + N-Acetyl-D-galactosamine (R04586, EC 3.2.1.52). Catalysed by hexosaminidase: T8J41_03845.
- GA2 => Lactosylceramide. GA2 + H2O <=> Lactosylceramide + N-Acetyl-D-galactosamine (R03492, EC 3.2.1.52). Catalysed by hexosaminidase: T8J41_03845.
